One subsystem of EMBL GEMs Actinomyces urinae Marseille P2225, a genome-scale metabolic model of Actinomyces urinae Marseille P2225: 56 reactions and 52 genes.
The model file names no subsystems; reactions are grouped by the subsystem or pathway that their identifiers have in BiGG, VMH, KEGG or MetaCyc, so a group may be only a fragment of its pathway.

1. 4-aminobenzoate synthase, EC 4.1.3.38
   4-amino-4-deoxychorismate -> 4-Aminobenzoate + H+ + Pyruvate  (cytosol)
   Genes: WP_083431703.1

2. Dihydropteroate synthase, EC 2.5.1.15
   4-Aminobenzoate + 6-hydroxymethyl-dihydropterin pyrophosphate -> Dihydropteroate + Diphosphate  (cytosol)
   Genes: WP_072343008.1

3. Dihydrofolate synthase, EC 6.3.2.17
   ATP + Dihydropteroate + L-Glutamate -> ADP + 7,8-Dihydrofolate + H+ + Phosphate  (cytosol)
   Genes: WP_072340335.1

4. Dihydrofolate reductase, EC 1.5.1.3
   7,8-Dihydrofolate + H+ + NADPH <-> NADP+ + 5,6,7,8-Tetrahydrofolate  (cytosol)
   Genes: WP_072340577.1

5. 1-deoxy-D-xylulose 5-phosphate synthase, EC 2.2.1.7
   Glyceraldehyde 3-phosphate + H+ + Pyruvate -> CO2 + 1-deoxy-D-xylulose 5-phosphate  (cytosol)
   Genes: WP_072341297.1

6. 1-deoxy-D-xylulose reductoisomerase, EC 1.1.1.267
   1-deoxy-D-xylulose 5-phosphate + H+ + NADPH -> 2-C-methyl-D-erythritol 4-phosphate + NADP+  (cytosol)
   Genes: WP_072340404.1

7. 2-C-methyl-D-erythritol 4-phosphate cytidylyltransferase, EC 2.7.7.60
   2-C-methyl-D-erythritol 4-phosphate + CTP + H+ -> 4-(cytidine 5'-diphospho)-2-C-methyl-D-erythritol + Diphosphate  (cytosol)
   Genes: WP_072344163.1

8. 4-(cytidine 5'-diphospho)-2-C-methyl-D-erythritol kinase, EC 2.7.1.148
   4-(cytidine 5'-diphospho)-2-C-methyl-D-erythritol + ATP -> 2-phospho-4-(cytidine 5'-diphospho)-2-C-methyl-D-erythritol + ADP + H+  (cytosol)
   Genes: WP_072342684.1

9. 2-C-methyl-D-erythritol 2,4-cyclodiphosphate synthase, EC 4.6.1.12
   2-phospho-4-(cytidine 5'-diphospho)-2-C-methyl-D-erythritol -> 2-C-methyl-D-erythritol 2,4-cyclodiphosphate + CMP  (cytosol)
   Genes: WP_072344169.1

10. 2C-methyl-D-erythritol 2,4 cyclodiphosphate dehydratase
   2-C-methyl-D-erythritol 2,4-cyclodiphosphate + NADH -> 1-hydroxy-2-methyl-2-(E)-butenyl 4-diphosphate + H2O + NAD+  (cytosol)
   Genes: WP_072340510.1

11. 1-hydroxy-2-methyl-2-(E)-butenyl 4-diphosphate reductase (dmpp), EC 1.17.1.2
   H+ + 1-hydroxy-2-methyl-2-(E)-butenyl 4-diphosphate + NADH -> Dimethylallyl diphosphate + H2O + NAD+  (cytosol)
   Genes: WP_034507790.1 or WP_072340692.1

12. Dimethylallyltranstransferase, EC 2.5.1.1
   Dimethylallyl diphosphate + Isopentenyl diphosphate -> Geranyl diphosphate + Diphosphate  (cytosol)
   Genes: WP_072341240.1

13. Geranyltranstransferase, EC 2.5.1.10
   Geranyl diphosphate + Isopentenyl diphosphate -> Farnesyl diphosphate + Diphosphate  (cytosol)
   Genes: WP_070620995.1

14. Octaprenyl pyrophosphate synthase, EC 2.5.1.90
   Farnesyl diphosphate + 5 Isopentenyl diphosphate -> All-trans-Octaprenyl diphosphate + 5 Diphosphate  (cytosol)
   Genes: WP_072342894.1

15. 1,4-dihydroxy-2-naphthoate octaprenyltransferase
   1,4-Dihydroxy-2-naphthoate + All-trans-Octaprenyl diphosphate -> 2-Demethylmenaquinone 8 + CO2 + H+ + Diphosphate  (cytosol)
   Genes: WP_072344847.1

16. S-adenosylmethione:2-demethylmenaquinone methyltransferase
   2-Demethylmenaquinone 8 + S-Adenosyl-L-methionine -> S-Adenosyl-L-homocysteine + H+ + Menaquinone 8  (cytosol)
   Genes: WP_072342637.1

17. 1-hydroxy-2-methyl-2-(E)-butenyl 4-diphosphate reductase (ipdp), EC 1.17.1.2
   H+ + 1-hydroxy-2-methyl-2-(E)-butenyl 4-diphosphate + NADH -> H2O + Isopentenyl diphosphate + NAD+  (cytosol)
   Genes: WP_034507790.1 or WP_072340692.1

18. Aspartate 1-decarboxylase, EC 4.1.1.15
   L-Aspartate + H+ -> Beta-Alanine + CO2  (cytosol)
   Genes: WP_083431811.1

19. Pantothenate synthase, EC 6.3.2.1
   Beta-Alanine + ATP + (R)-Pantoate -> AMP + H+ + (R)-Pantothenate + Diphosphate  (cytosol)
   Genes: WP_072344451.1 or WP_072344664.1

20. Pantothenate kinase, EC 2.7.1.33
   ATP + (R)-Pantothenate -> D-4'-Phosphopantothenate + ADP + H+  (cytosol)
   Genes: WP_072342777.1 or WP_083431695.1

21. Phosphopantothenate-cysteine ligase, EC 6.3.2.5
   D-4'-Phosphopantothenate + CTP + L-Cysteine -> N-((R)-4-Phosphopantothenoyl)-L-cysteine + CMP + H+ + Diphosphate  (cytosol)
   Genes: WP_072341465.1

22. Phosphopantothenoylcysteine decarboxylase, EC 4.1.1.36
   N-((R)-4-Phosphopantothenoyl)-L-cysteine + H+ -> CO2 + Pantetheine 4'-phosphate  (cytosol)
   Genes: WP_072341465.1

23. Pantetheine-phosphate adenylyltransferase, EC 2.7.7.3
   ATP + H+ + Pantetheine 4'-phosphate -> Dephospho-CoA + Diphosphate  (cytosol)
   Genes: WP_072341104.1

24. Dephospho-CoA kinase, EC 2.7.1.24
   ATP + Dephospho-CoA -> ADP + CoA + H+  (cytosol)
   Genes: WP_072344669.1

25. GTP cyclohydrolase I, EC 3.5.4.16
   GTP + H2O -> 2-Amino-4-hydroxy-6-(erythro-1,2,3-trihydroxypropyl)dihydropteridine triphosphate + Formate + H+  (cytosol)
   Genes: WP_072343010.1

26. Dihydroneopterin triphosphate pyrophosphatase, EC 3.6.1.67
   2-Amino-4-hydroxy-6-(erythro-1,2,3-trihydroxypropyl)dihydropteridine triphosphate + H2O -> Dihydroneopterin monophosphate + H+ + Diphosphate  (cytosol)
   Genes: WP_070665123.1 or WP_072340951.1 or WP_072341402.1

27. Dihydroneopterin monophosphate dephosphorylase, EC 3.6.1.-
   Dihydroneopterin monophosphate + H2O -> Dihydroneopterin + Phosphate  (cytosol)
   Genes: WP_072341145.1 or WP_072341402.1 or WP_083431839.1

28. Dihydroneopterin aldolase reversible, EC 4.1.2.25
   Dihydroneopterin <-> 6-hydroxymethyl dihydropterin + Glycolaldehyde  (cytosol)
   Genes: WP_072343003.1

29. 6-hydroxymethyl-dihydropterin pyrophosphokinase, EC 2.7.6.3
   6-hydroxymethyl dihydropterin + ATP -> 6-hydroxymethyl-dihydropterin pyrophosphate + AMP + H+  (cytosol)
   Genes: WP_072343003.1

30. GTP diphosphokinase, EC 2.7.6.5
   ATP + GTP -> AMP + Guanosine 3'-diphosphate 5'-triphosphate + H+  (cytosol)
   Genes: WP_072341386.1

31. Guanosine 3'-diphosphate 5'-triphosphate 3'-diphosphatase, EC 3.1.7.2
   Guanosine 3'-diphosphate 5'-triphosphate + H2O -> GTP + Diphosphate  (cytosol)

32. Isochorismate synthase, EC 5.4.4.2
   Chorismate <-> Isochorismate  (cytosol)
   Genes: WP_083431750.1

33. 2-succinyl-6-hydroxy-2,4-cyclohexadiene 1-carboxylate synthase
   Isochorismate + Succinate semialdehyde-thiamin diphosphate anion -> 2-Succinyl-6-hydroxy-2,4-cyclohexadiene-1-carboxylate + Pyruvate + Thiamine diphosphate  (cytosol)
   Genes: WP_072342932.1

34. O-succinylbenzoate-CoA synthase, EC 4.2.1.113
   2-Succinyl-6-hydroxy-2,4-cyclohexadiene-1-carboxylate -> H2O + O-Succinylbenzoate  (cytosol)
   Genes: WP_072342935.1

35. O-succinylbenzoate-CoA ligase, EC 6.2.1.26
   ATP + CoA + O-Succinylbenzoate -> AMP + Diphosphate + O-Succinylbenzoyl-CoA  (cytosol)
   Genes: WP_072342953.1

36. Naphthoate synthase, EC 4.1.3.36
   O-Succinylbenzoyl-CoA -> CoA + 1,4-Dihydroxy-2-naphthoate  (cytosol)
   Genes: WP_072344844.1

37. 2-oxoglutarate decarboxylase, EC 4.1.1.71
   2-Oxoglutarate + H+ + Thiamine diphosphate -> CO2 + Succinate semialdehyde-thiamin diphosphate anion  (cytosol)
   Genes: WP_072342932.1

38. 3-methyl-2-oxobutanoate hydroxymethyltransferase, EC 2.1.2.11
   3-Methyl-2-oxobutanoate + H2O + 5,10-Methylenetetrahydrofolate -> 2-Dehydropantoate + 5,6,7,8-Tetrahydrofolate  (cytosol)
   Genes: WP_072340440.1

39. 2-dehydropantoate 2-reductase, EC 1.1.1.169
   2-Dehydropantoate + H+ + NADPH -> NADP+ + (R)-Pantoate  (cytosol)
   Genes: WP_072340274.1

40. NAD diphosphatase, EC 3.6.1.9
   H2O + NAD+ -> AMP + 2 H+ + NMN  (cytosol)
   Genes: WP_072340540.1 or WP_072340633.1

41. NAD kinase, EC 2.7.1.23
   ATP + NAD+ -> ADP + H+ + NADP+  (cytosol)
   Genes: WP_072340930.1

42. NAD nucleosidase, EC 3.5.1.-
   H2O + NAD+ -> ADPribose + H+ + Nicotinamide  (cytosol)

43. Nicotinamidase, EC 3.5.1.19
   H2O + Nicotinamide -> Nicotinate + Ammonium  (cytosol)
   Genes: WP_072343748.1

44. Riboflavin kinase, EC 2.7.1.26
   ATP + Riboflavin -> ADP + FMN + H+  (cytosol)
   Genes: WP_072344708.1

45. FMN adenylyltransferase, EC 2.7.7.2
   ATP + FMN + H+ -> FAD + Diphosphate  (cytosol)
   Genes: WP_072344708.1

46. FMN reductase, EC 1.5.1.39
   FMN + H+ + NADPH -> Reduced FMN + NADP+  (cytosol)
   Genes: WP_072340676.1

47. Thiamine kinase, EC 2.7.1.89
   ATP + Thiamin -> ADP + H+ + Thiamin monophosphate  (cytosol)

48. Thiamine-phosphate kinase, EC 2.7.4.16
   ATP + Thiamin monophosphate -> ADP + Thiamine diphosphate  (cytosol)
   Genes: WP_072341091.1

49. 2-Methyl-4-amino-5-hydroxymethylpyrimidine diphosphatase
   2-Methyl-4-amino-5-hydroxymethylpyrimidine diphosphate + H2O -> 4-Amino-2-methyl-5-phosphomethylpyrimidine + H+ + Phosphate  (cytosol)
   Genes: WP_072342756.1

50. Phosphomethylpyrimidine kinase, EC 2.7.4.7
   4-Amino-2-methyl-5-phosphomethylpyrimidine + ATP -> 2-Methyl-4-amino-5-hydroxymethylpyrimidine diphosphate + ADP  (cytosol)
   Genes: WP_072343576.1

51. Hypothetical enyme, EC 3.1.3.74
   H2O + Pyridoxamine 5'-phosphate -> Phosphate + Pyridoxamine  (cytosol)
   Genes: WP_072342969.1 or WP_072344338.1

52. Pyridoxamine kinase, EC 2.7.1.35
   ATP + Pyridoxamine -> ADP + H+ + Pyridoxamine 5'-phosphate  (cytosol)

53. Pyridoxine 5-phosphate phosphatase, EC 3.1.3.74
   H2O + Pyridoxine 5'-phosphate -> Phosphate + Pyridoxine  (cytosol)
   Genes: WP_072342969.1 or WP_072343381.1 or WP_072344338.1

54. Pyridoxine kinase, EC 2.7.1.35
   ATP + Pyridoxine -> ADP + H+ + Pyridoxine 5'-phosphate  (cytosol)

55. Pyridoxal kinase, EC 2.7.1.35
   ATP + Pyridoxal -> ADP + H+ + Pyridoxal 5'-phosphate  (cytosol)

56. Pyridoxal 5-phosphate phosphatase, EC 3.1.3.74
   H2O + Pyridoxal 5'-phosphate -> Phosphate + Pyridoxal  (cytosol)
   Genes: WP_072342756.1 or WP_072342969.1 or WP_072343381.1 or WP_072344338.1

Genes: WP_072342756.1, WP_083431703.1, WP_072342637.1, WP_083431811.1, WP_072342684.1, WP_072340577.1, WP_072340335.1, WP_072344847.1, WP_072343003.1, WP_072343008.1, WP_072341240.1, WP_034507790.1, WP_072340692.1, WP_072341145.1, WP_072341402.1, WP_083431839.1, WP_070665123.1, WP_072340951.1, WP_072344669.1, WP_072340274.1, WP_072340404.1, WP_072341297.1, WP_072344708.1, WP_072340676.1, WP_070620995.1, WP_072343010.1, WP_072341386.1, WP_072342969.1, WP_072344338.1, WP_083431750.1, WP_072340510.1, WP_072344169.1, WP_072344163.1, WP_072340440.1, WP_072340540.1, WP_072340633.1, WP_072340930.1, WP_072343748.1, WP_072344844.1, WP_072342894.1, WP_072342932.1, WP_072344451.1, WP_072344664.1, WP_072343381.1, WP_072343576.1, WP_072342777.1, WP_083431695.1, WP_072341465.1, WP_072341104.1, WP_072342953.1, WP_072342935.1, WP_072341091.1

Subsystem: Cofactor and Prosthetic Group Biosynthesis